Coenzyme A biosynthesis in Haloarcula vallismortis ATCC 29715

Class: Cofactor biosynthesis. Proteins placed by automatic annotation (unreviewed entries).

Sub-pathway: CoA from (R)-pantothenate
Step 3 of 5: phosphopantothenoylcysteine decarboxylase (EC 4.1.1.36); phosphopantothenate--cysteine ligase (CTP) (EC 6.3.2.5). Genes: coaBC (C437_19837, M0J055)
  N-[(R)-4-phosphopantothenoyl]-L-cysteine + H(+) = (R)-4'-phosphopantetheine + CO2 [RHEA:16793]
  (R)-4'-phosphopantothenate + L-cysteine + CTP = N-[(R)-4-phosphopantothenoyl]-L-cysteine + CMP + diphosphate + H(+) [RHEA:19397]
Step 4 of 5: pantetheine-phosphate adenylyltransferase (EC 2.7.7.3). Genes: coaD (C437_16021, M0IYK5), coaD (C437_02692, M0JSG4)
  (R)-4'-phosphopantetheine + ATP + H(+) = 3'-dephospho-CoA + diphosphate [RHEA:19801]

Not placed at a step:
Member: 3-methyl-2-oxobutanoate hydroxymethyltransferase (EC 2.1.2.11). Genes: panB (C437_16056, M0J1P3)
  (6R)-5,10-methylene-5,6,7,8-tetrahydrofolate + 3-methyl-2-oxobutanoate + H2O = 2-dehydropantoate + (6S)-5,6,7,8-tetrahydrofolate [RHEA:11824]
Member: 2-dehydropantoate 2-reductase (EC 1.1.1.169). Genes: C437_17712 (M0IVB0)
  (R)-pantoate + NADP(+) = 2-dehydropantoate + NADPH + H(+) [RHEA:16233]
  (R)-pantoate + NAD(+) = 2-dehydropantoate + NADH + H(+) [RHEA:61292]
Member: aspartate 1-decarboxylase (EC 4.1.1.11). Genes: mfnA (C437_11768, M0JGF7)
  L-aspartate + H(+) = beta-alanine + CO2 [RHEA:19497]
Member: 4-phosphopantoate--beta-alanine ligase (EC 6.3.2.36). Genes: C437_11748 (M0JCR8)
  (R)-4-phosphopantoate + beta-alanine + ATP = (R)-4'-phosphopantothenate + AMP + diphosphate + H(+) [RHEA:27930]
Member: pantoate kinase (EC 2.7.1.169). Genes: C437_11223 (M0JCG9)
  (R)-pantoate + ATP = (R)-4-phosphopantoate + ADP + H(+) [RHEA:28246]
Member: GTP-dependent dephospho-CoA kinase (EC 2.7.1.237). Genes: C437_06050 (M0JP20)
  3'-dephospho-CoA + GTP = GDP + CoA + H(+) [RHEA:61156]
Member: 2-dehydropantoate 2-reductase (EC 1.1.1.169). Genes: C437_08581 (M0JJE1)
  (R)-pantoate + NAD(+) = 2-dehydropantoate + NADH + H(+) [RHEA:61292]
  (R)-pantoate + NADP(+) = 2-dehydropantoate + NADPH + H(+) [RHEA:16233]
